Smarcad1
Organism: Mus musculus (translated from human by orthology)
Evidence: text mining, prediction, high-throughput screens or automatic expansion of pathway diagrams; not curated as such by hand
Identifier: Q04692
Protein name: SWI/SNF-related matrix-associated actin-dependent regulator of chromatin subfamily A containing DEAD/H box 1

Text-mined or predicted regulation:
- Cdk1 (Cyclin-dependent kinase 1) acts on Smarcad1 [NetworKIN; PMID 17570479]
- Cdk2 (Cyclin-dependent kinase 2) acts on Smarcad1 [NetworKIN; PMID 17570479]
- Egf (Pro-epidermal growth factor) acts on Smarcad1 [BEL-Large-Corpus; PMID 17081983]
- Gsk3b (Glycogen synthase kinase-3 beta) acts on Smarcad1 [NetworKIN; PMID 17570479]
- Mapk1 (Mitogen-activated protein kinase 1) acts on Smarcad1 [NetworKIN; PMID 17570479]
- Mapk14 (Mitogen-activated protein kinase 14) acts on Smarcad1 [NetworKIN; PMID 17570479]
- Transcription factors without a cited paper, each regulates transcription of Smarcad1: Cebpa, Ets1, Runx1, Tal1 [PAZAR, DoRothEA confidence D]; Foxk1 [ReMap, DoRothEA confidence D]
- Phosphorylation at Ser34 by Cdk1 [KEA; PMID 17570479]; Gsk3b [KEA; PMID 17570479]; Mapk1 [KEA; PMID 17570479]; Mapk14 [KEA; PMID 17570479]
- Phosphorylation at Thr54 by Cdk2 [KEA; PMID 17570479]
- Phosphorylation at Ser57 by Nek3 [PhosphoNetworks]
- Phosphorylation at Ser96 by Nek3 [PhosphoNetworks]
- Phosphorylation at Ser97 by Nek3 [PhosphoNetworks]
- Phosphorylation at Ser210 by Egf [BEL-Large-Corpus; PMID 17081983]
- Phosphorylation at Ser211 by Egf [BEL-Large-Corpus; PMID 17081983]
- Phosphorylation at Ser212 by Egf [BEL-Large-Corpus; PMID 17081983]
- Phosphorylation at Ser213 by Egf [BEL-Large-Corpus; PMID 17081983]